Pathway: Arginine and proline metabolism - Providencia stuartii MRSN 2154
KEGG pathway psi00330
Organism: Providencia stuartii MRSN 2154 (Prokaryotes > Bacteria > Enterobacteria > Providencia)
Projected from a reference pathway through KEGG orthologs, so not all of it need apply to this organism.
Class: Metabolism > Amino acid metabolism

[Proline biosynthesis, glutamate => proline (module M00015, complete in this genome)]
1. L-Glutamate => L-Glutamyl 5-phosphate. ATP + L-Glutamate <=> ADP + L-Glutamyl 5-phosphate (R00239, EC 2.7.2.11). Catalysed by glutamate 5-kinase: S70_05890.
2. L-Glutamyl 5-phosphate => L-Glutamate 5-semialdehyde. L-Glutamate 5-semialdehyde + Orthophosphate + NADP+ <=> L-Glutamyl 5-phosphate + NADPH + H+ (R03313, EC 1.2.1.41). Catalysed by glutamate-5-semialdehyde dehydrogenase: proA (S70_05885).
3. L-Glutamate 5-semialdehyde <=> (S)-1-Pyrroline-5-carboxylate. L-Glutamate 5-semialdehyde <=> (S)-1-Pyrroline-5-carboxylate + H2O (R03314). Non-enzymatic.
4. (S)-1-Pyrroline-5-carboxylate <=> L-Proline. L-Proline + NADP+ <=> (S)-1-Pyrroline-5-carboxylate + NADPH + H+ (R01251, EC 1.5.1.2). Catalysed by pyrroline-5-carboxylate reductase: S70_06060.

[Proline degradation, proline => glutamate (module M00970, complete in this genome)]
1. L-Proline => (S)-1-Pyrroline-5-carboxylate. L-Proline + Quinone <=> (S)-1-Pyrroline-5-carboxylate + Hydroquinone (R01253, EC 1.5.5.2). Catalysed by RHH-type transcriptional regulator, proline utilization regulon repressor / proline dehydrogenase / delta 1-pyrroline-5-carboxylate dehydrogenase: putA (S70_17880).
2. (S)-1-Pyrroline-5-carboxylate <=> L-Glutamate 5-semialdehyde. L-Glutamate 5-semialdehyde <=> (S)-1-Pyrroline-5-carboxylate + H2O (R03314). Non-enzymatic.
3. L-Glutamate 5-semialdehyde => L-Glutamate. L-Glutamate 5-semialdehyde + NADP+ + H2O <=> L-Glutamate + NADPH + H+ (R13148, EC 1.2.1.88). Catalysed by RHH-type transcriptional regulator, proline utilization regulon repressor / proline dehydrogenase / delta 1-pyrroline-5-carboxylate dehydrogenase: putA.

[GABA biosynthesis, prokaryotes, putrescine => GABA (module M00136, partly present)]
1. Putrescine => gamma-L-Glutamylputrescine. Reaction R07414. No gene is listed for this step.
2. gamma-L-Glutamylputrescine => gamma-Glutamyl-gamma-aminobutyraldehyde. gamma-L-Glutamylputrescine + H2O + Oxygen <=> gamma-Glutamyl-gamma-aminobutyraldehyde + Ammonia + Hydrogen peroxide (R07415, EC 1.4.3.-). Catalysed by gamma-glutamylputrescine oxidase: S70_07610.
3. gamma-Glutamyl-gamma-aminobutyraldehyde => 4-(L-gamma-Glutamylamino)butanoate. gamma-Glutamyl-gamma-aminobutyraldehyde + NAD+ + H2O <=> 4-(L-gamma-Glutamylamino)butanoate + NADH + H+ (R07417, EC 1.2.1.99). Catalysed by 4-(gamma-glutamylamino)butanal dehydrogenase: S70_20145. Alternatively: gamma-Glutamyl-gamma-aminobutyraldehyde + NADP+ + H2O <=> 4-(L-gamma-Glutamylamino)butanoate + NADPH + H+ (R07418, EC 1.2.1.99). Catalysed by 4-(gamma-glutamylamino)butanal dehydrogenase: S70_20145.
4. 4-(L-gamma-Glutamylamino)butanoate => 4-Aminobutanoate. Reaction R07419. No gene is listed for this step.

[Polyamine biosynthesis, arginine => agmatine => putrescine => spermidine (module M00133, partly present)]
1. L-Arginine => Agmatine. L-Arginine <=> Agmatine + CO2 (R00566, EC 4.1.1.19). Catalysed by arginine decarboxylase: S70_08725; arginine decarboxylase: S70_04005.
2. Agmatine => Putrescine. Agmatine + H2O <=> Putrescine + Urea (R01157, EC 3.5.3.11). Catalysed by agmatinase: S70_04000.
3. New starting compound: S-Adenosyl-L-methionine => S-Adenosylmethioninamine. Reaction R00178. No gene is listed for this step.
4. S-Adenosylmethioninamine + Putrescine => Spermidine. Reaction R01920. No gene is listed for this step.

[Further reactions]
  (S)-1-Pyrroline-5-carboxylate <=> L-Proline. L-Proline + NAD+ <=> (S)-1-Pyrroline-5-carboxylate + NADH + H+ (R01248, EC 1.5.1.2). Catalysed by pyrroline-5-carboxylate reductase: S70_06060.
  L-Ornithine => Putrescine. L-Ornithine <=> Putrescine + CO2 (R00670, EC 4.1.1.17). Catalysed by ornithine decarboxylase: S70_07985.
  4-Guanidinobutanamide => 4-Guanidinobutanoate. 4-Guanidinobutanamide + H2O <=> 4-Guanidinobutanoate + Ammonia (R03180, EC 3.5.1.4). Catalysed by amidase: amiE (S70_17720).
  Putrescine => N-Acetylputrescine. Acetyl-CoA + Putrescine <=> CoA + N-Acetylputrescine (R01154, EC 2.3.1.57). Catalysed by diamine N-acetyltransferase: S70_01230, S70_07020, S70_12340, S70_20850.
  L-Glutamate 5-semialdehyde => L-Glutamate. L-Glutamate 5-semialdehyde + NAD+ + H2O <=> L-Glutamate + NADH + H+ (R00245, EC 1.2.1.88). Catalysed by RHH-type transcriptional regulator, proline utilization regulon repressor / proline dehydrogenase / delta 1-pyrroline-5-carboxylate dehydrogenase: putA.
  (S)-1-Pyrroline-5-carboxylate => L-Glutamate. (S)-1-Pyrroline-5-carboxylate + NAD+ + 2 H2O <=> L-Glutamate + NADH + H+ (R00707, EC 1.2.1.88). Catalysed by RHH-type transcriptional regulator, proline utilization regulon repressor / proline dehydrogenase / delta 1-pyrroline-5-carboxylate dehydrogenase: putA.
  L-1-Pyrroline-3-hydroxy-5-carboxylate => Hydroxyproline. Hydroxyproline + NAD+ <=> L-1-Pyrroline-3-hydroxy-5-carboxylate + NADH + H+ (R03291, EC 1.5.1.2). Catalysed by pyrroline-5-carboxylate reductase: S70_06060.
  L-1-Pyrroline-3-hydroxy-5-carboxylate => Hydroxyproline. Hydroxyproline + NADP+ <=> L-1-Pyrroline-3-hydroxy-5-carboxylate + NADPH + H+ (R03293, EC 1.5.1.2). Catalysed by pyrroline-5-carboxylate reductase: S70_06060.
  L-4-Hydroxyglutamate semialdehyde => L-erythro-4-Hydroxyglutamate. L-erythro-4-Hydroxyglutamate + NADH + H+ <=> L-4-Hydroxyglutamate semialdehyde + NAD+ + H2O (R05051, EC 1.2.1.88). Catalysed by RHH-type transcriptional regulator, proline utilization regulon repressor / proline dehydrogenase / delta 1-pyrroline-5-carboxylate dehydrogenase: putA.
  L-erythro-4-Hydroxyglutamate => (4R)-4-Hydroxy-2-oxoglutarate. L-erythro-4-Hydroxyglutamate + 2-Oxoglutarate <=> (4R)-4-Hydroxy-2-oxoglutarate + L-Glutamate (R05052, EC 2.6.1.1). Catalysed by aspartate aminotransferase: S70_17215.
  L-erythro-4-Hydroxyglutamate => (4R)-4-Hydroxy-2-oxoglutarate. D-Aspartate + (4R)-4-Hydroxy-2-oxoglutarate <=> Oxaloacetate + L-erythro-4-Hydroxyglutamate (R05053, EC 2.6.1.21). Catalysed by D-alanine transaminase: S70_01940.
  L-1-Pyrroline-3-hydroxy-5-carboxylate => L-erythro-4-Hydroxyglutamate. L-1-Pyrroline-3-hydroxy-5-carboxylate + NAD+ + 2 H2O <=> L-erythro-4-Hydroxyglutamate + NADH + H+ (R04444, EC 1.2.1.88). Catalysed by RHH-type transcriptional regulator, proline utilization regulon repressor / proline dehydrogenase / delta 1-pyrroline-5-carboxylate dehydrogenase: putA.
  L-1-Pyrroline-3-hydroxy-5-carboxylate => L-erythro-4-Hydroxyglutamate. L-1-Pyrroline-3-hydroxy-5-carboxylate + NADP+ + 2 H2O <=> L-erythro-4-Hydroxyglutamate + NADPH + H+ (R04445, EC 1.2.1.88). Catalysed by RHH-type transcriptional regulator, proline utilization regulon repressor / proline dehydrogenase / delta 1-pyrroline-5-carboxylate dehydrogenase: putA.

[Modules complete in this genome]
  Proline biosynthesis, glutamate => proline (M00015)
  Proline degradation, proline => glutamate (M00970)
